EMBL GEMs Glaciecola nitratireducens FR1064: Amino acids and related molecules
Organism: Glaciecola nitratireducens FR1064
11 reactions and 6 genes.
The model file names no subsystems; reactions are grouped by the subsystem or pathway that their identifiers have in BiGG, VMH, KEGG or MetaCyc, so a group may be only a fragment of its pathway.

1. Dihydroxy acid dehydratase  2 3 dihydroxy 3 methylpentanoate (DHAD3)
   (R)-2,3-Dihydroxy-3-methylpentanoate -> H2O + R 2 Oxo 3 methylpentanoate  (cytosol)

2. Isoleucine dehydrogenase (ILEDHr), EC 1.4.1.20, 1.4.1.9
   H2O + L-Isoleucine + NAD+ <-> H+ + NADH + Ammonium + R 2 Oxo 3 methylpentanoate  (cytosol)
   Genes: WP_041246402.1

3. Gamma glutamyltransferase (GGTAe2), EC 3.4.19, 3.4.19.13
   Reduced glutathione + H2O <-> Cys-Gly + L-Glutamate  (extracellular space)
   Genes: WP_014108891.1

4. Histidinol phosphate transaminase (HSTPTr), EC 2.6.1.9
   L-Glutamate + 3-(Imidazol-4-yl)-2-oxopropyl phosphate -> 2-Oxoglutarate + H+ + L-Histidinol phosphate  (cytosol)
   Genes: WP_014108445.1

5. Ornithine carbamoyltransferase (OCBT_1), EC 2.1.3.3
   Carbamoyl phosphate + L Ornithine <-> L-Citrulline + H+ + Phosphate  (cytosol)
   Genes: WP_041246269.1

6. 5 deoxyribos 5 ylhomocysteinase (RHCYS), EC 4.4.1.21
   H2O + S-Ribosyl-L-homocysteine -> L-Homocysteine + D-Ribose  (cytosol)

7. Tryptophanase  L cysteine (TRPAS1), EC 4.4.1.1, 4.4.1.28, 4.4.1.8
   L-Cysteine + H2O -> H+ + Hydrogen sulfide + Ammonium + Pyruvate  (cytosol)
   Genes: WP_014109072.1

8. L methionine R oxide reductase  trdrd (METSR_R1)
   Reduced thioredoxin + L methionine R oxide -> H2O + L-Methionine + Oxidized thioredoxin  (cytosol)
   Genes: WP_014107120.1

9. L methionine R oxide  H2O2 (METSR_R2)
   Hydrogen peroxide + L-Methionine -> H2O + L methionine R oxide  (cytosol)
   Genes: WP_014107120.1

10. L methionine S oxide reductase  H2O2 (METSR_S2)
   Hydrogen peroxide + L-Methionine -> H2O + L Methionine S oxide  (cytosol)
   Genes: WP_014107120.1

11. L methionine S oxide reductase  trdrd (METSR_S1), EC 1.8.4.13, 1.8.4.14
   Reduced thioredoxin + L Methionine S oxide -> H2O + L-Methionine + Oxidized thioredoxin  (cytosol)
   Genes: WP_014107120.1